N(7)-methylguanine-tRNA biosynthesis in Marinobacter orientalis

Class: tRNA modification. Proteins placed by automatic annotation (unreviewed entries).

Member: tRNA (guanine(46)-N(7))-methyltransferase (EC 2.1.1.33). Genes: trmB (HIU99_06640, A0A7Y0RBP5)
  guanosine(46) in tRNA + S-adenosyl-L-methionine = N(7)-methylguanosine(46) in tRNA + S-adenosyl-L-homocysteine [RHEA:42708]
